Central Metabolism in Chroococcidiopsis thermalis PCC 7203
Subsystem of EMBL GEMs Chroococcidiopsis thermalis PCC 7203, a genome-scale metabolic model of Chroococcidiopsis thermalis PCC 7203. It holds 3 reactions and 5 genes.
The model file names no subsystems; reactions are grouped by the subsystem or pathway that their identifiers have in BiGG, VMH, KEGG or MetaCyc, so a group may be only a fragment of its pathway.

1. Gamma-hydroxybutyrate dehydrogenase (NADPH) (GHBDHy), EC 1.1.1.-, 1.1.1.
   H+ + Nicotinamide adenine dinucleotide phosphate - reduced + Succinic semialdehyde <=> Gamma-hydroxybutyrate + Nicotinamide adenine dinucleotide phosphate  (cytosol)
   Genes: WP_015152642.1

2. Inositol 2-dehydrogenase (INS2D), EC 1.1.1.18
   Myo-Inositol + Nicotinamide adenine dinucleotide => H+ + Nicotinamide adenine dinucleotide - reduced + 2-Inosose  (cytosol)
   Genes: WP_015157296.1 or WP_039713297.1

3. Ribulose-bisphosphate carboxylase (RBPC), EC 4.1.1.39
   CO2 + H2O + D-Ribulose 1,5-bisphosphate => 2 3-Phospho-D-glycerate + 2 H+  (cytosol)
   Genes: WP_015157218.1 and WP_015157220.1

Genes: WP_015152642.1, WP_015157296.1, WP_039713297.1, WP_015157218.1, WP_015157220.1